Pathway: SNARE interactions in vesicular transport - Harpegnathos saltator (Jerdon's jumping ant)
KEGG pathway hst04130
Organism: Harpegnathos saltator (Jerdon's jumping ant) (Eukaryotes > Animals > Insects > Hymenoptera)
Derived from the reference map by orthology, which does not show that the pathway is active here.
Class: Genetic Information Processing > Folding, sorting and degradation

[Interactions and regulation (reference wiring, genes placed by orthology)]
- nSyb/Syb activates Syx1A.
- 105182559 [VAMP4] activates Syx1A.
- 105182559 [VAMP4] activates the complex of Syx16 + Vti1a/Vti1b.
- Ykt6 activates the complex of Vti1a/Vti1b + Syx8 + Syx7.
- Bet1 activates the complex of Sec22 + Membrin + Syx5.
- Sec22 activates the complex of Sec20 group (Sec20, 112589027 [SEC20], 112588943 [SEC20], 112589038 [SEC20]) + Syx18.

[Genes]
- Syx1A (105186567): syntaxin isoform X1 [K04560]
- Syx7 (105192158): syntaxin-7 isoform X1 [K08488]
- Syx16 (105186284): syntaxin-16 [K08489]
- Syx5 (105182949): syntaxin-5 [K08490]
- Syx17 (105188990): syntaxin-17 isoform X1 [K08491]
- Syx18 (105189301): syntaxin-18 [K08492]
- Vti1a (105192393): vesicle transport through interaction with t-SNAREs homolog 1A isoform X2 [K08493]
- Vti1b (105192053): vesicle transport through interaction with t-SNAREs homolog 1B [K08493]
- Gos28 (105188436): Golgi SNAP receptor complex member 1 [K08495]
- Membrin (105187238): Golgi SNAP receptor complex member 2 [K08496]
- 112589027: uncharacterized protein LOC112589027 [K08497]
- 112588943: uncharacterized protein LOC112588943 isoform X1 [K08497]
- 112589038: uncharacterized protein LOC112589038 [K08497]
- Sec20 (112588027): vesicle transport protein SEC20-like [K08497]
- Syx8 (105183676): syntaxin-8 [K08501]
- Bet1 (105181141): BET1 homolog [K08504]
- Snap29 (105184073): synaptosomal-associated protein 29 [K08509]
- nSyb (105189534): vesicle-associated membrane protein 2 isoform X1 [K13504]
- Syb (105189535): vesicle-associated membrane protein 2 isoform X1 [K13504]
- 105182559: vesicle-associated membrane protein 8 isoform X2 [K08513]
- Vamp7 (105186941): vesicle-associated membrane protein 7 [K08515]
- 105181727: uncharacterized protein LOC105181727 [K08515]
- Ykt6 (105190787): synaptobrevin homolog YKT6 isoform X1 [K08516]
- Sec22 (105186349): vesicle-trafficking protein SEC22b [K08517]
